Glycerophospholipid metabolism in Paracoccus suum

Class: Membrane lipid metabolism. Proteins placed by automatic annotation (unreviewed entries).

Member: glycerol-3-phosphate dehydrogenase [NAD(P)(+)] (EC 1.1.1.94); glycerol-3-phosphate dehydrogenase (NAD(+)) (EC 1.1.1.8). Genes: gpsA (DRW48_05160, A0A344PIE7)
  sn-glycerol 3-phosphate + NAD(+) = dihydroxyacetone phosphate + NADH + H(+) [RHEA:11092]
  sn-glycerol 3-phosphate + NADP(+) = dihydroxyacetone phosphate + NADPH + H(+) [RHEA:11096]
